Organism: Glycine max
Source: MapMan bin assignment (MapMan store resource 533)

Genes assigned to this bin (6):
LOC100527765, LOC100786309, LOC100791540, LOC100305891, LOC100787910, LOC100306344

MapMan bin: Lipid metabolism > fatty acid metabolism > acetyl-CoA carboxylation > polymeric acetyl-CoA carboxylase complex > regulatory protein (CTI)
Identifier: 5.1.3.2.4
Parent bin: Lipid metabolism > fatty acid metabolism > acetyl-CoA carboxylation > polymeric acetyl-CoA carboxylase complex
